Organism: Pan troglodytes

Ligands in cell-cell communication lists:
CORT: listed by ConnectomeDB2025; inferred from the human pair; PMID 9125122, 9650799
SST: listed by ConnectomeDB2025; inferred from the human pair; PMID 7908405, 7988476, 9652348
UTS2B: listed by ConnectomeDB2025; inferred from the human pair; PMID 31556942

Receptor: SSTR5